Glycerolipid metabolism in unclassified Oscillibacter (metagenomic species pangenome msp_0766)
Subsystem of Gut microbiome atlas model msp_0766, a genome-scale metabolic model of unclassified Oscillibacter (metagenomic species pangenome msp_0766). It holds 10 reactions.
The model file names no subsystems; reactions are grouped by the subsystem or pathway that their identifiers have in BiGG, VMH, KEGG or MetaCyc, so a group may be only a fragment of its pathway.

- NADH + H+ + Glycerone -> NAD + Glycerol in the cytosol. Glycerol:NAD+ oxidoreductase (EC 1.1.1.6), no gene assigned.
- ATP + Glycerol -> ADP + Glycerol-3-phosphate in the cytosol. ATP:glycerol 3-phosphotransferase (EC 2.7.1.30), no gene assigned.
- Glycerol-3-phosphate + Acyl-CoA -> CoA + 1-Acyl-sn-glycerol 3-phosphate in the cytosol. acyl-CoA:sn-glycerol-3-phosphate 1-O-acyltransferase (EC 2.3.1.15), no gene assigned.
- NADH + H+ + D-Glyceraldehyde -> NAD + Glycerol in the cytosol. Glycerol:NAD+ oxidoreductase (EC 1.1.1.1, 1.1.1.2, 1.1.1.21, 1.1.1.72), no gene assigned.
- NADPH + H+ + D-Glyceraldehyde -> NADP + Glycerol in the cytosol. Glycerol:NADP+ oxidoreductase (EC 1.1.1.1, 1.1.1.2, 1.1.1.21, 1.1.1.72), no gene assigned.
- Phosphatidylglycerol + Diglucosyl-diacylglycerol <-> 1,2-Diacyl-sn-glycerol + Glycerophosphoglycoglycerolipid in the cytosol. Phosphatidylglycerol:membrane-derived-oligosaccharide-D-glucose (EC 2.7.8.20), no gene assigned.
- ATP + 1,2-Diacyl-sn-glycerol -> ADP + 1,2-diacyl-sn-glycerol 3-phosphate in the cytosol. ATP:1,2-diacylglycerol 3-phosphotransferase (EC 2.7.1.107), no gene assigned.
- H2O + 1,2-Diacyl-sn-glycerol -> Carboxylic acid + H+ + Glyceride in the cytosol. 1,2-Diacyl-sn-glycerol acylhydrolase (EC 3.1.1.3, 3.1.1.79), no gene assigned.
- H2O + Glyceride -> Carboxylic acid + H+ + Glycerol in the cytosol. Glycerol-ester acylhydrolase (EC 3.1.1.23, 3.1.1.79), no gene assigned.
- H2O + DGDG -> Galactose + MGDG in the cytosol. Digalactosyl-diacylglycerol galactohydrolase (EC 3.2.1.22), no gene assigned.